MapMan bin: Vesicle trafficking > post-Golgi trafficking > vesicle tethering > RAB-GTPase activities > G-class RAB GTPase
Species: Medicago truncatula
Database: MapMan bin assignment (PLAZA 5.0)
Identifier: 22.3.4.1.7
Parent bin: Vesicle trafficking > post-Golgi trafficking > vesicle tethering > RAB-GTPase activities

Genes assigned to this bin (7):
- Medtr1452s0010
- Medtr1g097420
- Medtr2g101890
- Medtr4g012940
- Medtr4g069850
- Medtr6g039490
- Medtr8g092020
